A KEGG organism pathway
Organism: Colwellia psychrerythraea (Prokaryotes > Bacteria > other Gammaproteobacteria > Colwellia)
Projected from a reference pathway through KEGG orthologs, so not all of it need apply to this organism.

Reactions:
- Sulfatide => Galactosylceramide. Sulfatide + H2O <=> Galactosylceramide + Sulfate (R04856, EC 3.1.6.1). Catalysed by arylsulfatase: CPS_0660, atsA (CPS_0841), CPS_2983, CPS_2984, CPS_2985, CPS_3032.
- Glucosylceramide => N-Acylsphingosine. Glucosylceramide + H2O <=> D-Glucose + N-Acylsphingosine (R01498, EC 3.2.1.45). Catalysed by glucosylceramidase: CPS_3714.
- Gangliotriaosylceramide-II3 sulfate => Lactosylceramide sulfate. Gangliotriaosylceramide-II3 sulfate + H2O <=> Lactosylceramide sulfate + N-Acetyl-D-galactosamine (R12963, EC 3.2.1.52). Catalysed by hexosaminidase: CPS_1025, nagZ1 (CPS_3960).
- Globoside => alpha-D-Galactosyl-(1->4)-beta-D-galactosyl-(1->4)-beta-D-glucosyl-(1<->1)-ceramide. alpha-D-Galactosyl-(1->4)-beta-D-galactosyl-(1->4)-beta-D-glucosyl-(1<->1)-ceramide + N-Acetyl-D-galactosamine <=> Globoside + H2O (R04184, EC 3.2.1.52). Catalysed by hexosaminidase: CPS_1025, nagZ1.
- N-Acetyl-D-galactosaminyl-(N-acetylneuraminyl)-D-galactosyl-D-glucosylceramide => GM3. N-Acetyl-D-galactosaminyl-(N-acetylneuraminyl)-D-galactosyl-D-glucosylceramide + H2O <=> GM3 + N-Acetyl-D-galactosamine (R04586, EC 3.2.1.52). Catalysed by hexosaminidase: CPS_1025, nagZ1.
- GA2 => Lactosylceramide. GA2 + H2O <=> Lactosylceramide + N-Acetyl-D-galactosamine (R03492, EC 3.2.1.52). Catalysed by hexosaminidase: CPS_1025, nagZ1.
- D-Glucosylsphingosine => Sphingosine. D-Glucosylsphingosine + H2O <=> D-Glucose + Sphingosine (R13178, EC 3.2.1.45). Catalysed by glucosylceramidase: CPS_3714.

Compounds on the reference map, across all species:
L-Serine; Palmitoyl-CoA; N-Acylsphingosine; Sphingosine; Ethanolamine phosphate; Sphingomyelin; Sphinganine; Sphinganine 1-phosphate; Glucosylceramide; Lactosylceramide; Psychosine; Galactosylceramide; 3-Dehydrosphinganine; Ceramide 1-phosphate; D-Glucosylsphingosine; Globoside; Lactosylceramide sulfate; Sphingosyl-phosphocholine; GM3; alpha-D-Galactosyl-(1->4)-beta-D-galactosyl-(1->4)-beta-D-glucosyl-(1<->1)-ceramide; N-Acetyl-D-galactosaminyl-(N-acetylneuraminyl)-D-galactosyl-D-glucosylceramide; D-Galactosyl-N-acetyl-D-galactosaminyl-(N-acetylneuraminyl)-D-galactosyl-D-glucosylceramide; Ceramide 2-aminoethylphosphonate; Ceramide phosphoethanolamine; Sphingosine 1-phosphate; Sulfatide; Digalactosylceramide; Digalactosylceramide sulfate; GM4; GA2; GA1; Dihydroceramide; Phytosphingosine; Phytoceramide; Gangliotriaosylceramide-II3 sulfate

The pathway described above: Sphingolipid metabolism - Colwellia psychrerythraea
KEGG pathway cps00600
Class: Metabolism > Lipid metabolism

Related pathways:
- Glycine, serine and threonine metabolism
